Nucleotide interconversion in Staphylococcus haemolyticus R1P1
Subsystem of AGORA2 Staphylococcus haemolyticus R1P1, a genome-scale metabolic model of Staphylococcus haemolyticus R1P1, version 2.01. It holds 70 reactions and 50 genes.

- 2,3-cyclic UMP(1-) + H2O → 3-UMP(2-) + H+ in the cytosol. 2,3-Cyclic UMP 3-nucleotidohydrolase (EC 3.1.4.16), encoded by O5S_RS0100970 or O5S_RS0110010.
- 2,3-Cyclic CMP + H2O → 3-cmp + H+ in the cytosol. 2,3-Cyclic CMP 3-nucleotidohydrolase (EC 3.1.4.16), encoded by O5S_RS0100970 or O5S_RS0110010.
- 2,3-Cyclic AMP + H2O → 3-AMP(2-) + H+ in the cytosol. 2,3-Cyclic AMP 3-nucleotidohydrolase (EC 3.1.4.16), encoded by O5S_RS0110010 or O5S_RS0100970.
- 2,3-Cyclic GMP + H2O → 3-GMP + H+ in the cytosol. 2,3-Cyclic GMP 3-nucleotidohydrolase (EC 3.1.4.16), encoded by O5S_RS0100970 or O5S_RS0110010.
- AMP + ATP ⇌ 2 ADP in the cytosol. Adenylate Kinase (EC 2.7.4.3), encoded by 1134914.3.1543_17.peg.
- AMP + triphosphate(5-) ⇌ ADP + Diphosphate in the cytosol. adenylate kinase (Inorganic triphosphate) (EC 2.7.4.3), encoded by EQ029_RS03575 [WP_011275141.1] or O5S_RS0107730.
- AMP + GTP ⇌ ADP + GDP in the cytosol. Adentylate Kinase (GTP) (EC 2.7.4.10, 2.7.4.4), encoded by 1134914.3.1543_17.peg.
- ATP → 3,5-cyclic AMP(1-) + Diphosphate in the cytosol. Adenylate Cyclase (EC 4.6.1.1), encoded by (EQ029_RS09170 [WP_011276224.1] or O5S_RS0110105) or (O5S_RS0110105 or EQ029_RS09170 [WP_011276224.1]).
- ADPribose + H2O → AMP + 2 H+ + alpha-D-Ribose 5-phosphate in the cytosol. ADPribose Diphosphatase (EC 3.6.1.13), encoded by WP_016931102.1 or O5S_RS0106870.
- H2O + adenosine 3,5-bismonophosphate(4-) → AMP + phosphate in the cytosol. 3, 5-Bisphosphate Nucleotidase (EC 3.1.3.7, 3.1.3.97), no gene assigned.
- ATP + Cytidine → ADP + CMP + H+ in the cytosol. ATPcytidine 5-Phosphotransferase (EC 2.7.1.213, 2.7.1.48), encoded by O5S_RS0103960 or udk [WP_011275606.1].
- Cytidine + GTP → CMP + GDP + H+ in the cytosol. cytidine kinase (GTP) (EC 2.7.1.213, 2.7.1.48), encoded by O5S_RS0103960 or udk [WP_011275606.1].
- ATP + CMP ⇌ ADP + CDP in the cytosol. Cytidylate Kinase (CMP) (EC 2.7.4.14, 2.7.4.25), encoded by cmk [WP_011275729.1] or O5S_RS0109265.
- AMP + CTP ⇌ ADP + CDP in the cytosol. adenylate kinase (CTP), encoded by 1134914.3.1543_17.peg.
- ATP + CDP ⇌ ADP + CTP in the cytosol. Nucleoside-Diphosphate Kinase (ATP:CDP) (EC 2.7.4.6), encoded by O5S_RS0109225 or ndk [WP_016931256.1].
- CDP + Reduced thioredoxin → dCDP + H2O + Oxidized thioredoxin in the cytosol. Ribonucleoside-Diphosphate Reductase (CDP) (EC 1.17.4.1), encoded by O5S_RS0105345 and O5S_RS0105350 and O5S_RS0105355.
- AMP + dCTP ⇌ ADP + dCDP in the cytosol. adenylate kinase (dCTP), encoded by 1134914.3.1543_17.peg.
- ATP + dCMP ⇌ ADP + dCDP in the cytosol. Cytidylate Kinase (dCMP) (EC 2.7.4.13, 2.7.4.14, 2.7.4.25), encoded by O5S_RS0109265 or cmk [WP_011275729.1].
- ATP + dCDP ⇌ ADP + dCTP in the cytosol. Nucleoside-Diphosphate Kinase (ATP:dCDP) (EC 2.7.4.6), encoded by O5S_RS0109225 or ndk [WP_016931256.1].
- ATP + Deoxyuridine → ADP + dUMP + H+ in the cytosol. Deoxyuridine Kinase (ATP:Deoxyuridine) (EC 2.7.1.145, 2.7.1.21), encoded by (EQ029_RS04035 [WP_011275227.1] or O5S_RS0108705) or WP_016930655.1.
- dUMP + 5,10-Methylenetetrahydrofolate → 7,8-Dihydrofolate + dTMP in the cytosol. Thymidylate Synthase (EC 2.1.1.45), encoded by 1134914.3.1971_20.peg.
- ATP + dTMP → ADP + dTDP in the cytosol. DTMP Kinase (EC 2.7.4.12, 2.7.4.13, 2.7.4.9), encoded by tmk [WP_011276779.1] or O5S_RS0109500.
- AMP + dTTP ⇌ ADP + dTDP in the cytosol. adenylate kinase (dTTP), encoded by 1134914.3.1543_17.peg.
- ATP + dTDP ⇌ ADP + dTTP in the cytosol. Nucleoside-Diphosphate Kinase (ATP:dTDP) (EC 2.7.4.6), encoded by O5S_RS0109225 or ndk [WP_016931256.1].
- ATP + dUMP ⇌ ADP + dUDP in the cytosol. ATP:dUMP Phosphotransferase (EC 3.2.1.18), encoded by gmk [WP_016930696.1] or O5S_RS0102015.
- AMP + dUTP ⇌ ADP + dUDP in the cytosol. adenylate kinase (dUTP), encoded by 1134914.3.1543_17.peg.
- ATP + dUDP ⇌ ADP + dUTP in the cytosol. Nucleoside-Diphosphate Kinase (ATP:dUDP) (EC 2.7.4.6), encoded by O5S_RS0109225 or ndk [WP_016931256.1].
- Deoxyuridine + phosphate ⇌ 2-Deoxy-D-ribose 1-phosphate + uracil in the cytosol. Deoxyuridine Phosphorylase (EC 2.4.2.1, 2.4.2.2, 2.4.2.3, 2.4.2.4), encoded by O5S_RS0108805 or (WP_016931221.1 or O5S_RS0108795) or WP_016931223.1.
- H2O + Inosine → Hypoxanthine + D-ribose in the cytosol. Inosine hydrolase (EC 3.2.2.8), encoded by O5S_RS0111220 or mutM [WP_011275534.1].
- ATP + GDP ⇌ ADP + GTP in the cytosol. Nucleoside-Diphosphate Kinase (ATP:GDP) (EC 2.7.4.6), encoded by O5S_RS0109225 or ndk [WP_016931256.1].
- ATP + dIDP ⇌ ADP + dITP(4-) in the cytosol. Nucleoside-Diphosphate Kinase (ATP:DIDP) (EC 2.7.4.6), encoded by ndk [WP_016931256.1].
- ATP + UDP ⇌ ADP + UTP in the cytosol. Nucleoside-Diphosphate Kinase (ATP:UDP) (EC 2.7.4.6), encoded by 1134914.3.1836_16.peg.
- ATP + Ammonium + UTP → ADP + CTP + 2 H+ + phosphate in the cytosol. CTP Synthase (NH3) (EC 6.3.4.2), encoded by O5S_RS0108745 or (O5S_RS0108170 or WP_016931166.1).
- Cytidine + UTP → CMP + H+ + UDP in the cytosol. UTPcytidine 5-phosphotransferase (EC 2.7.1.48), encoded by O5S_RS0103960 or udk [WP_011275606.1].
- AMP + UTP ⇌ ADP + UDP in the cytosol. Uridine triphosphate:AMP phosphotransferase (EC 2.7.4.10), encoded by 1134914.3.1543_17.peg.
- ATP + Nucleoside phosphate ⇌ ADP + Nucleoside diphosphate in the cytosol. ATP:nucleoside-phosphate phosphotransferase, encoded by gmk [WP_016930696.1] or O5S_RS0102015.
- H2O + Nucleoside triphosphate ⇌ H+ + Nucleoside diphosphate + phosphate in the cytosol. NTP phosphohydrolase, encoded by EQ029_RS08470 [WP_011276087.1].
- AMP + H2O → Adenosine + phosphate in the cytosol. 5-Nucleotidase (AMP) (EC 3.1.3.5), encoded by O5S_RS0110225.
- Adenosine + ATP → ADP + AMP + H+ in the cytosol. Adenosine Kinase (EC 2.7.1.20, 2.7.1.74), encoded by coaE [WP_011275535.1] or O5S_RS0103630.
- Adenosine + phosphate ⇌ Adenine + alpha-D-Ribose 1-phosphate in the cytosol. Purine-Nucleoside Phosphorylase (Adenosine) (EC 2.4.2.1), encoded by O5S_RS0108805 or WP_016931223.1.
- phosphate + xanthosine ⇌ alpha-D-Ribose 1-phosphate + Xanthine in the cytosol. Purine-Nucleoside Phosphorylase (Xanthosine) (EC 2.4.2.-, 2.4.2.1), encoded by O5S_RS0108805 or WP_016931223.1.
- ADP + Reduced thioredoxin → dADP + H2O + Oxidized thioredoxin in the cytosol. Ribonucleoside-Diphosphate Reductase (ADP) (EC 1.17.4.1), encoded by O5S_RS0105350 and O5S_RS0105345 and O5S_RS0105355.
- AMP + dATP ⇌ ADP + dADP in the cytosol. adenylate kinase (dATP), encoded by 1134914.3.1543_17.peg.
- dATP + GMP ⇌ dADP + GDP in the cytosol. guanylate kinase (GMPdATP) (EC 2.7.4.8), encoded by O5S_RS0102015 or gmk [WP_016930696.1].
- ATP + dADP ⇌ ADP + dATP in the cytosol. Nucleoside-Diphosphate Kinase (ATP:dADP) (EC 2.7.4.6), encoded by O5S_RS0109225 or ndk [WP_016931256.1].
- ATP + dAMP(2-) ⇌ ADP + dADP in the cytosol. ATP:AMP Phosphotransferase Ec:2.7.4.11, encoded by O5S_RS0107730 or EQ029_RS03575 [WP_011275141.1].
- GDP + Reduced thioredoxin → dGDP + H2O + Oxidized thioredoxin in the cytosol. Ribonucleoside-Diphosphate Reductase (GDP) (EC 1.17.4.1), encoded by O5S_RS0105355 and O5S_RS0105350 and O5S_RS0105345.
- AMP + dGTP ⇌ ADP + dGDP in the cytosol. adenylate kinase (dGTP), encoded by 1134914.3.1543_17.peg.
- ATP + dGMP ⇌ ADP + dGDP in the cytosol. Deoxyguanylate Kinase (dGMP:ATP) (EC 2.7.4.12, 2.7.4.13, 2.7.4.8), encoded by (gmk [WP_016930696.1] or O5S_RS0102015) or (gmk [WP_016930696.1] or O5S_RS0102015).
- ATP + dGDP ⇌ ADP + dGTP in the cytosol. Nucleoside-Diphosphate Kinase (ATP:dGDP) (EC 2.7.4.6), encoded by O5S_RS0109225 or ndk [WP_016931256.1].
- Reduced thioredoxin + UDP → dUDP + H2O + Oxidized thioredoxin in the cytosol. Ribonucleoside-Diphosphate Reductase (UDP) (EC 1.17.4.1), encoded by O5S_RS0105350 and O5S_RS0105345 and O5S_RS0105355.
- ATP + H+ + sulfate → 5-adenylyl sulfate(2-) + Diphosphate in the cytosol. Sulfate Adenylyltransferase (EC 2.7.7.4), encoded by 1134914.3.622_4.peg or 1134914.3.624_11.peg.
- 5-adenylyl sulfate(2-) + ATP → ADP + H+ + Phosphoadenosine phosphosulfate in the cytosol. Adenylyl-Sulfate Kinase (EC 2.7.1.25), encoded by 1134914.3.266.peg.
- ATP + Thymidine → ADP + dTMP + H+ in the cytosol. Thymidine Kinase (ATP:Thymidine) (EC 2.7.1.145, 2.7.1.21), encoded by (EQ029_RS04035 [WP_011275227.1] or O5S_RS0108705) or WP_016930655.1.
- ATP + UMP ⇌ ADP + UDP in the cytosol. UMP Kinase (EC 2.7.4.14, 2.7.4.22, 2.7.4.4), encoded by (O5S_RS0107730 or EQ029_RS03575 [WP_011275141.1]) or (gmk [WP_016930696.1] or O5S_RS0102015).
- L-aspartate + GTP + IMP → N6-(1,2-Dicarboxyethyl)-AMP + GDP + 2 H+ + phosphate in the cytosol. Adenylosuccinate Synthase (EC 6.3.4.4), encoded by 1134914.3.957.peg.
- Cytidine + ITP(3-) → CMP + H+ + IDP(3-) in the cytosol. ITPcytidine 5-phosphotransferase (EC 2.7.4.14), encoded by cmk [WP_011275729.1] or O5S_RS0109265.
- ATP + IDP(3-) ⇌ ADP + ITP(3-) in the cytosol. Nucleoside-Diphosphate Kinase (ATP:IDP) (EC 2.7.4.6), encoded by O5S_RS0109225 or ndk [WP_016931256.1].
- ATP + 2-deoxyadenosine → ADP + dAMP(2-) + H+ in the cytosol. Deoxyadenosine Kinase (EC 2.7.1.145, 2.7.1.74, 2.7.1.76), encoded by (O5S_RS0111540 or O5S_RS0111535 or EQ029_RS10880 [WP_011276689.1]) and (O5S_RS0111540 or O5S_RS0111535).
- dAMP(2-) + H2O → 2-deoxyadenosine + phosphate in the cytosol. 5-Nucleotidase (dAMP) (EC 3.1.3.5, 3.1.3.89), encoded by O5S_RS0110225.
- ATP + GMP ⇌ ADP + GDP in the cytosol. Guanylate Kinase (GMP:ATP) (EC 2.7.4.8), encoded by (gmk [WP_016930696.1] or O5S_RS0102015) or (O5S_RS0102015 or gmk [WP_016930696.1]).
- GMP + 2 H+ + NADPH → IMP + NADP+ + Ammonium in the cytosol. GMP Reductase (EC 1.7.1.7), encoded by 1134914.3.1303.peg.
- H2O + IMP + NAD+ → H+ + NADH + Xanthosine 5-phosphate in the cytosol. IMP Dehydrogenase (EC 1.1.1.205), encoded by 1134914.3.1671_19.peg.
- ATP + L-glutamine + H2O + Xanthosine 5-phosphate → AMP + L-glutamate + GMP + 2 H+ + Diphosphate in the cytosol. GMP Synthase (EC 6.3.5.2), encoded by 1134914.3.1670_17.peg.
- GMP + H2O → Guanosine + phosphate in the cytosol. 5-Nucleotidase (GMP) (EC 3.1.3.5), encoded by O5S_RS0110225.
- Guanosine + H2O → Guanine + D-ribose in the cytosol. Guanosine ribohydrolase (EC 3.2.2.1), encoded by O5S_RS0111220.
- H2O + Xanthosine 5-phosphate → phosphate + xanthosine in the cytosol. 5-Nucleotidase (XMP) (EC 3.1.3.5), encoded by O5S_RS0110225.
- H2O + xanthosine → D-ribose + Xanthine in the cytosol. Xanthosine hydrolase (EC 3.2.2.8), encoded by O5S_RS0111220.
- dGMP + H2O → Deoxyguanosine + phosphate in the cytosol. 5-Nucleotidase (dGMP) (EC 3.1.3.5, 3.1.3.89), encoded by O5S_RS0110225.
- ATP + Deoxyguanosine → ADP + dGMP + H+ in the cytosol. ATP:Deoxyguanosine 5-Phosphotransferase (EC 2.7.1.113), encoded by ((EQ029_RS10880 [WP_011276689.1] or O5S_RS0111535 or O5S_RS0111540) and (O5S_RS0111540 or O5S_RS0111535)) or (EQ029_RS10880 [WP_011276689.1] or O5S_RS0111540 or O5S_RS0111535).

Genes: O5S_RS0100970, O5S_RS0110010, 1134914.3.1543_17.peg, EQ029_RS03575, O5S_RS0107730, EQ029_RS09170, O5S_RS0110105, coaE, O5S_RS0103630, WP_016931102.1, O5S_RS0106870, 1134914.3.266.peg, 1134914.3.957.peg, O5S_RS0108745, O5S_RS0108170, WP_016931166.1, O5S_RS0103960, udk, cmk, O5S_RS0109265, O5S_RS0111540, O5S_RS0111535, EQ029_RS10880, gmk, O5S_RS0102015, tmk, O5S_RS0109500, EQ029_RS04035, O5S_RS0108705, WP_016930655.1, O5S_RS0108805, WP_016931221.1, O5S_RS0108795, WP_016931223.1, 1134914.3.1303.peg, 1134914.3.1670_17.peg, O5S_RS0111220, 1134914.3.1671_19.peg, mutM, O5S_RS0109225, ndk, 1134914.3.1836_16.peg, O5S_RS0110225, EQ029_RS08470, O5S_RS0105350, O5S_RS0105345, O5S_RS0105355, 1134914.3.622_4.peg, 1134914.3.624_11.peg, 1134914.3.1971_20.peg